Pathway: Peroxisome - Neisseria weixii
KEGG pathway nwx04146
Organism: Neisseria weixii (Prokaryotes > Bacteria > Betaproteobacteria > Neisseria)
The steps and any description are KEGG's general ones. This genome's genes are matched to them by orthology.
Class: Cellular Processes > Transport and catabolism

Peroxisomes are essential organelles that play a key role in redox signalling and lipid homeostasis. They contribute to many crucial metabolic processes such as fatty acid oxidation, biosynthesis of ether lipids and free radical detoxification. The biogenesis of peroxisomes starts with the early peroxins PEX3, PEX16 and PEX19 and proceeds via several steps. The import of membrane proteins into peroxisomes needs PEX19 for recognition, targeting and insertion via docking at PEX3. Matrix proteins in the cytosol are recognized by peroxisomal targeting signals (PTS) and transported to the docking complex at the peroxisomal membrane. Peroxisomes' deficiencies lead to severe and often fatal inherited peroxisomal disorders (PD). PDs are usually classified in two groups. The first group is disorders of peroxisome biogenesis which include Zellweger syndrome, and the second group is single peroxisomal enzyme deficiencies.

Genes:
- CGZ65_03205: long-chain fatty acid--CoA ligase [K01897; EC 6.2.1.3]
- CGZ65_07380: isocitrate dehydrogenase (NADP(+)) [K00031; EC 1.1.1.42]
- CGZ65_02025: catalase [K03781; EC 1.11.1.6]
- CGZ65_01260: superoxide dismutase [K04565; EC 1.15.1.1]
- CGZ65_01310: superoxide dismutase [Mn] [K04564; EC 1.15.1.1]
- CGZ65_04560: superoxide dismutase [Fe] [K04564; EC 1.15.1.1]
